# Cell division > cell cycle organisation > chromosome segregation > kinetochore proteins > NDC80 outer kinetochore complex

Organism: Beta vulgaris subsp. vulgaris
Source: MapMan bin assignment (MapMan store resource 534)

Cell division > cell cycle organisation > chromosome segregation > kinetochore proteins > NDC80 outer kinetochore complex > component NDC80 (2):
- bv_028500_ujat
- bv2_038700_tnki

Cell division > cell cycle organisation > chromosome segregation > kinetochore proteins > NDC80 outer kinetochore complex > component NUF2 (1):
- bv2_038440_rumg

Cell division > cell cycle organisation > chromosome segregation > kinetochore proteins > NDC80 outer kinetochore complex > component SPC25 (2):
- bv5_117670_mjdf
- bv_035650_hwuw

Cell division > cell cycle organisation > chromosome segregation > kinetochore proteins > NDC80 outer kinetochore complex > component MUN/SPC24 (1):
- bv5_103190_pxka

Identifier: 13.2.3.3.2
Parent bin: Cell division > cell cycle organisation > chromosome segregation > kinetochore proteins
Child terms with annotated genes: Cell division > cell cycle organisation > chromosome segregation > kinetochore proteins > NDC80 outer kinetochore complex > component NDC80 (2); Cell division > cell cycle organisation > chromosome segregation > kinetochore proteins > NDC80 outer kinetochore complex > component NUF2 (1); Cell division > cell cycle organisation > chromosome segregation > kinetochore proteins > NDC80 outer kinetochore complex > component SPC25 (2); Cell division > cell cycle organisation > chromosome segregation > kinetochore proteins > NDC80 outer kinetochore complex > component MUN/SPC24 (1)
